Organism: Theobroma cacao
Source: CocoaCyc enzyme list, placed on PMN pathways by enzyme name (computationally predicted pathway/genome database)

Reactions in order:
1. α-linolenate + NADPH + dioxygen + H+ => (9Z,12Z)-15,16-epoxyoctadeca-9,12-dienoate + NADP+ + H2O (EC 1.14.13)
   enzyme: linolenate epoxidase, encoded by Thecc.10G110500, Thecc.06G217100, Thecc.05G225600, Thecc.05G226100, Thecc.05G224200, Thecc.05G225700, Thecc.05G224800, Thecc.05G208800, Thecc.05G226000
2. (9Z,12Z)-15,16-epoxyoctadeca-9,12-dienoate + H2O => (9Z,12Z)-15,16-dihydroxyoctadeca-9,12-dienoate (EC 3.3.2.10)
   no enzyme is linked to this step in the database
3. α-linolenate + dioxygen + NADPH + H+ => (12Z,15Z)-9,10-epoxyoctadeca-12,15-dienoate + NADP+ + H2O (EC 1.14.13)
   enzyme: linolenate epoxidase, encoded by Thecc.10G110500, Thecc.06G217100, Thecc.05G225600, Thecc.05G226100, Thecc.05G224200, Thecc.05G225700, Thecc.05G224800, Thecc.05G208800, Thecc.05G226000
4. (12Z,15Z)-9,10-epoxyoctadeca-12,15-dienoate + H2O => (12Z,15Z)-9,10-dihydroxyoctadeca-12,15-dienoate (EC 3.3.2.10)
   no enzyme is linked to this step in the database
5. α-linolenate + dioxygen + NADPH + H+ => (9Z,15Z)-12,13-epoxy-octadeca-9,15-dienoate + NADP+ + H2O (EC 1.14.13)
   enzyme: linolenate epoxidase, encoded by Thecc.10G110500, Thecc.06G217100, Thecc.05G225600, Thecc.05G226100, Thecc.05G224200, Thecc.05G225700, Thecc.05G224800, Thecc.05G208800, Thecc.05G226000
6. (9Z,15Z)-12,13-epoxy-octadeca-9,15-dienoate + H2O => (9Z,15Z)-12,13-dihydroxyoctadeca-9,15-dienoate (EC 3.3.2.10)
   no enzyme is linked to this step in the database
7. a [glycerolipid]-linoleate + 2 ferrocytochrome b5 + dioxygen + 2 H+ => a [glycerolipid]-vernolate + 2 ferricytochrome b5 + H2O (EC 1.14.18)
   enzyme: linoleate 12-epoxygenase, encoded by Thecc.10G110500, Thecc.06G217100, Thecc.05G225600, Thecc.05G226100, Thecc.05G224200, Thecc.05G225700, Thecc.05G224800, Thecc.05G208800, Thecc.05G226000
8. vernolate + NADPH + dioxygen + H+ => 9,10-12,13-diepoxyoctadecanoate + NADP+ + H2O (EC 1.14.13)
   enzyme: vernolate expoxidase, encoded by Thecc.10G110500, Thecc.06G217100, Thecc.05G225600, Thecc.05G226100, Thecc.05G224200, Thecc.05G225700, Thecc.05G224800, Thecc.05G208800, Thecc.05G226000
9. vernolate + H2O => (9Z)-12,13-dihydroxyoctadeca-9-enoate (EC 3.3.2.10)
   no enzyme is linked to this step in the database
10. (9Z)-12,13-dihydroxyoctadeca-9-enoate + dioxygen + NADPH + H+ => (9Z)-12,13,17-trihydroxyoctadeca-9-enoate + NADP+ + H2O (EC 1.14.13)
   no enzyme is linked to this step in the database
11. oleate + NADPH + dioxygen + H+ => 9,10-epoxystearate + NADP+ + H2O (EC 1.14.13)
   enzyme: oleate epoxidase, encoded by Thecc.10G110500, Thecc.06G217100, Thecc.05G225600, Thecc.05G226100, Thecc.05G224200, Thecc.05G225700, Thecc.05G224800, Thecc.05G208800, Thecc.05G226000

Genes (9): Thecc.10G110500, Thecc.06G217100, Thecc.05G225600, Thecc.05G226100, Thecc.05G224200, Thecc.05G225700, Thecc.05G224800, Thecc.05G208800, Thecc.05G226000

The pathway described above is: poly-hydroxy fatty acids biosynthesis

Identifier: PWY-6710
Synonyms: free fatty acid epoxidation via a P450
Pathway class: Hydroxylated Fatty Acid Biosynthesis
Linked pathways: 9,10-epoxystearate -> cutin biosynthesis
Evidence in the reference record: experimental
References: PMID 19120447

Summary (from the reference record of this pathway):
An Arabidopsis cytochrome P450, CYP77A4, was shown to catalyze expoxidation of free fatty acids, the first one of its kind characterized in plants [PMID 19120447]. The epoxides can be further metabolized by epoxide hydrolases and fatty acid hydroxylases to diols and poly-hydroxy fatty acids. Some of the derived metabolites are cutin monomers, i.e. 18-hydroxy-9,10-epoxystearate (see cutin biosynthesis), some others have antifungal properties possibly involved in plant defense, i.e. 12,13,17-trihydroxyoctadeca-9-enoate.
